# Carbon fixation pathways in prokaryotes - Listeria marthii
KEGG pathway lmar00720
Organism: Listeria marthii (Prokaryotes > Bacteria > Bacilli > Listeria)
Projected from a reference pathway through KEGG orthologs, so not all of it need apply to this organism.
Class: Metabolism > Energy metabolism

Carbon fixation is an important pathway for autotrophs living in various environments. Plants and cyanobacteria fix CO2 as organic compounds using solar energy mainly by the reductive pentose phosphate cycle (also called Calvin cycle, Calvin-Benson cycle, or Calvin-Benson-Bassham cycle). There are, at least, five additional carbon fixation pathways known to exist in autotrophic bacteria and archaea, which differ in reducing compounds, energy source, and oxygen sensitivity of enzymes. (i) The reductive citric acid cycle (Arnon-Buchanan cycle) is found in microaerophiles and anaerobes, such as green sulfur bacteria. In one complete turn of this cycle, four molecules of CO2 are fixed by the enzymes that are sensitive to oxygen, resulting in the production of one molecule of oxaloacetate, which is itself an intermediate of the cycle. (ii) The reductive acetyl-CoA pathway (Wood-Ljungdahl pathway) is found in strictly anaerobic bacteria and archaea (Proteobacteria, Planctomycetes, Spirochaetes, and Euryarchaeota), some of which are methane-forming. A bifunctional enzyme, carbon monoxide dehydrogenase/acetyl-CoA synthase, catalyzes the reactions from CO2 to CO and from CO2 to a methyl group, and then to generate acetyl-CoA. (iii) The 3-hydroxypropionate bicycle is found in some green non-sulphur bacteria of the family Chloroflexaceae. In one complete turn of this bicycle, three molecules of bicarbonate are converted into one molecule of pyruvate. In addition, this bicycle provides the secondary benefit of useful intermediates for biosynthesis: acetyl-CoA, glyoxylate, and succinyl-CoA. (iv) The hydroxypropionate-hydroxybutyrate cycle is found in aerobic Crenarchaeota, Acidianus, Metallosphaera, and Sulfolobales. Some of the intermediates and the carboxylation reactions are the same as in the 3-hydroxypropionate bicycle. One complete turn of this cycle generates two molecules of acetyl-CoA, one of which is reutilized in the the cycle and the other is removed for cell material biosynthesis. (v) The dicarboxylate-hydroxybutyrate cycle was named after its intermediates: succinate (a kind of dicarboxylate) and hydroxybutyrate. This cycle has been found only in Ignicoccus hospitals, a strictly anaerobic hyperthermophilic archaea. Recent genome study suggests that this cycle may exist in Desulfurococcales (to which Ignicoccus belongs) and Thermoproteales (a taxon close to the origin of archaea). The first half of the cycle, from acetyl-CoA to succinate-CoA, corresponds to the reductive citric acid cycle and the latter half of the cycle, from succinate-CoA to two molecules of acetyl-CoA, corresponds to the hydroxypropionate-hydroxybutyrate cycle.

Phosphate acetyltransferase-acetate kinase pathway, acetyl-CoA => acetate (module M00579, complete in this genome):
1. Acetyl-CoA <=> Acetyl phosphate. Acetyl-CoA + Orthophosphate <=> CoA + Acetyl phosphate (R00230, EC 2.3.1.8). Catalysed by phosphate acetyltransferase: pta (LAX80_010300).
2. Acetyl phosphate <=> Acetate. ATP + Acetate <=> ADP + Acetyl phosphate (R00315, EC 2.7.2.1). Catalysed by acetate kinase: LAX80_005420, LAX80_007575.

Reductive citrate cycle (Arnon-Buchanan cycle) (module M00173, partly present):
1. Acetyl-CoA => Pyruvate. 2 Reduced ferredoxin + Acetyl-CoA + CO2 + 2 H+ <=> 2 Oxidized ferredoxin + Pyruvate + CoA (R01196, EC 1.2.7.1). Catalysed by pyruvate-ferredoxin/flavodoxin oxidoreductase: nifJ (LAX80_003740). Alternatively: Pyruvate + CoA + Oxidized flavodoxin <=> Acetyl-CoA + CO2 + Reduced flavodoxin (R10866, EC 1.2.8.1). Catalysed by pyruvate-ferredoxin/flavodoxin oxidoreductase: nifJ.
2. Pyruvate => Phosphoenolpyruvate. ATP + Pyruvate + Orthophosphate <=> AMP + Phosphoenolpyruvate + Diphosphate (R00206, EC 2.7.9.1). Catalysed by pyruvate, orthophosphate dikinase: ppdK (LAX80_009175).
3. Phosphoenolpyruvate => Oxaloacetate. Reaction R00345. No gene is listed for this step.
* Alternative to steps 2-3: Pyruvate => Oxaloacetate. ATP + Pyruvate + HCO3- <=> ADP + Orthophosphate + Oxaloacetate (R00344, EC 6.4.1.1). Catalysed by pyruvate carboxylase: LAX80_004940.
4. Oxaloacetate => (S)-Malate. Reaction R00342. No gene is listed for this step.
5. (S)-Malate <=> Fumarate. (S)-Malate <=> Fumarate + H2O (R01082, EC 4.2.1.2). Catalysed by fumarate hydratase, class II: fumC (LAX80_010925).
6. Fumarate <=> Succinate. Reaction R02164 or R00402. No gene is listed for this step.
7. Succinate => Succinyl-CoA. Reaction R00405. No gene is listed for this step.
8. Succinyl-CoA => 2-Oxoglutarate. Reaction R01197. No gene is listed for this step.
9. 2-Oxoglutarate => Isocitrate. Isocitrate + NADP+ <=> 2-Oxoglutarate + CO2 + NADPH + H+ (R00267, EC 1.1.1.42). Catalysed by isocitrate dehydrogenase: icd (LAX80_007500).
10. Isocitrate => cis-Aconitate. Isocitrate <=> cis-Aconitate + H2O (R01900, EC 4.2.1.3). Catalysed by aconitate hydratase A / 2-methylisocitrate dehydratase: acnA (LAX80_007870).
11. cis-Aconitate => Citrate. Citrate <=> cis-Aconitate + H2O (R01325, EC 4.2.1.3). Catalysed by aconitate hydratase A / 2-methylisocitrate dehydratase: acnA.
12. Citrate => (3S)-Citryl-CoA. Reaction R01322. No gene is listed for this step.
13. (3S)-Citryl-CoA => Oxaloacetate + Acetyl-CoA. Reaction R00354. No gene is listed for this step.

Further reactions:
* Acetyl-CoA => Malonyl-CoA. ATP + Acetyl-CoA + HCO3- <=> ADP + Orthophosphate + Malonyl-CoA (R00742, EC 6.4.1.2). Catalysed by acetyl-CoA carboxylase, biotin carboxylase subunit: accC (LAX80_006440); acetyl-CoA carboxylase carboxyl transferase subunit alpha: LAX80_007530; acetyl-CoA carboxylase carboxyl transferase subunit beta: accD (LAX80_007535); acetyl-CoA carboxylase biotin carboxyl carrier protein: accB (LAX80_006435).
* Acetoacetyl-CoA => Acetyl-CoA. 2 Acetyl-CoA <=> CoA + Acetoacetyl-CoA (R00238, EC 2.3.1.9). Catalysed by acetyl-CoA C-acetyltransferase: LAX80_006730.
* Formate + Tetrahydrofolate => 10-Formyltetrahydrofolate. Tetrahydrofolate + Formate + ATP <=> ADP + Orthophosphate + 10-Formyltetrahydrofolate (R00943, EC 6.3.4.3). Catalysed by formate--tetrahydrofolate ligase: LAX80_009220.
* 10-Formyltetrahydrofolate => 5,10-Methenyltetrahydrofolate. 5,10-Methenyltetrahydrofolate + H2O <=> 10-Formyltetrahydrofolate + H+ (R01655, EC 3.5.4.9). Catalysed by methylenetetrahydrofolate dehydrogenase (NADP+) / methenyltetrahydrofolate cyclohydrolase: folD (LAX80_006455).
* 5,10-Methenyltetrahydrofolate => 5,10-Methylenetetrahydrofolate. 5,10-Methylenetetrahydrofolate + NADP+ <=> 5,10-Methenyltetrahydrofolate + NADPH (R01220, EC 1.5.1.5). Catalysed by methylenetetrahydrofolate dehydrogenase (NADP+) / methenyltetrahydrofolate cyclohydrolase: folD.
* Acetate => Acetyl-CoA. ATP + Acetate + CoA <=> AMP + Diphosphate + Acetyl-CoA (R00235, EC 6.2.1.1). Catalysed by acetyl-CoA synthetase: LAX80_013315.

Modules complete in this genome:
* Phosphate acetyltransferase-acetate kinase pathway, acetyl-CoA => acetate (M00579)
